Oxidative phosphorylation in Streptomyces pratensis ATCC 33331

Class: Energy metabolism. Proteins placed by automatic annotation (unreviewed entries).

Member: cytochrome-c oxidase (EC 7.1.1.9). Genes: Sfla_0215 (A0A8D3WDF8), Sfla_4668 (A0A8D4BH98)
  4 Fe(II)-[cytochrome c] + O2 + 8 H(+)(in) = 4 Fe(III)-[cytochrome c] + 2 H2O + 4 H(+)(out) [RHEA:11436]
